Clusters of the STRING functional association network
Organism: Arachis hypogaea

Hydroxycinnamoyltransferase activity, and Suberin biosynthetic process: Ahy_B08g089022, Ahy_B06g084679, Ahy_B03g067808, Ahy_A06g029640, Ahy_A05g023896, Ahy_A03g016280, Ahy_A02g006207
Mixed, incl. CLAVATA3/ESR (CLE)-related protein, and Receptor-like protein 23-like: Ahy_B10g105343, Ahy_B06g085418, Ahy_B02g059236, Ahy_A10g049945, Ahy_A09g042580, Ahy_A08g041242, Ahy_A04g019089
Mixed, incl. Sporopollenin biosynthetic process, and Polyketide biosynthetic process: Ahy_B09g094657, Ahy_B06g081230, Ahy_B06g082398, Ahy_A06g029274, Ahy_B05g073774, Ahy_B05g076394, Ahy_B03g066327, Ahy_B03g067745, Ahy_B03g067898, Ahy_B03g067897, Ahy_A05g022243, Ahy_A05g023895, Ahy_A04g017398, Ahy_A04g017402, Ahy_A03g014774, Ahy_A03g016252
Mixed, incl. Lipid hydroxylation, and Polyketide biosynthetic process: Ahy_A06g029274, Ahy_B05g076394, Ahy_B03g066327, Ahy_A05g022243, Ahy_A04g017398, Ahy_A04g017402, Ahy_A03g014774, Ahy_A03g016252
Mixed, incl. 3-Oxoacyl-[acyl-carrier-protein (ACP)] synthase III, and Sporopollenin biosynthetic process: Ahy_B09g094657, Ahy_B06g081230, Ahy_B03g067745, Ahy_B03g067897, Ahy_A05g023895
Mixed, incl. Myosin-binding protein, and MT-associated protein TORTIFOLIA1/SPIRAL2-like: Ahy_B08g093610, Ahy_A10g047011, Ahy_A08g039712, Ahy_A07g034805, Ahy_A05g025524, Ahy_A02g008931
Mixed, incl. Ent-kaurenoate oxidase activity, and Saponin metabolic process: A0A444WP04, A0A444WPF8, A0A444WVE8, Ahy_B08g090839, Ahy_B08g093923, Ahy_B06g080389, Ahy_B06g080383, Ahy_B06g080390, Ahy_B04g069926, Ahy_B04g069967, Ahy_B03g062139, Ahy_B03g064566, Ahy_B03g067889, Ahy_B03g067893, Ahy_B01g055255, Ahy_A10g050605, Ahy_A07g034246, Ahy_A07g035940, Ahy_A07g037425, Ahy_A06g026907, Ahy_A06g026910, Ahy_A05g025027, Ahy_A03g010476, Ahy_A03g010477, Ahy_A03g013356, Ahy_A03g014860, Ahy_A02g005171, Ahy_A02g006153, Ahy_A01g001316
Ent-kaurenoate oxidase activity, and Saponin metabolic process: A0A444WPF8, Ahy_B08g090839, Ahy_B06g080389, Ahy_B06g080383, Ahy_B06g080390, Ahy_B04g069926, Ahy_B04g069967, Ahy_B03g062139, Ahy_B03g064566, Ahy_B03g067893, Ahy_B01g055255, Ahy_A07g034246, Ahy_A07g035940, Ahy_A07g037425, Ahy_A06g026907, Ahy_A06g026910, Ahy_A05g025027, Ahy_A03g010476, Ahy_A03g010477, Ahy_A03g013356, Ahy_A03g014860, Ahy_A02g005171, Ahy_A02g006153, Ahy_A01g001316
Mixed, incl. Ent-kaurenoate oxidase activity, and Saponin metabolic process: A0A444WPF8, Ahy_B08g090839, Ahy_B06g080390, Ahy_B04g069926, Ahy_B03g062139, Ahy_B03g064566, Ahy_B01g055255, Ahy_A07g034246, Ahy_A07g035940, Ahy_A07g037425, Ahy_A06g026910, Ahy_A05g025027, Ahy_A03g010476, Ahy_A03g013356, Ahy_A03g014860, Ahy_A02g005171, Ahy_A02g006153, Ahy_A01g001316
Mixed, incl. Ent-kaurene oxidase activity, and Ent-kaurenoate oxidase activity: A0A444WPF8, Ahy_B08g090839, Ahy_B04g069926, Ahy_B03g062139, Ahy_A07g034246, Ahy_A07g035940, Ahy_A07g037425, Ahy_A06g026910, Ahy_A05g025027, Ahy_A03g010476, Ahy_A03g013356, Ahy_A01g001316
Mixed, incl. Ent-kaurene oxidase activity, and Saponin metabolic process: Ahy_B04g069926, Ahy_A07g035940, Ahy_A07g037425, Ahy_A06g026910, Ahy_A03g010476, Ahy_A03g013356
Mixed, incl. Metallo-dependent phosphatase-like: Ahy_B04g072827, Ahy_B04g073296, Ahy_A10g049185, Ahy_A07g031644, Ahy_A07g033960
Detection of hormone stimulus, and Serine/threonine-protein kinase BSK: Ahy_B10g104261, Ahy_B09g097150, Ahy_B07g088029, Ahy_B07g088945, Ahy_B06g081835, Ahy_B06g084568, Ahy_B05g076129, Ahy_B03g063537, Ahy_B03g064101, Ahy_B02g059936, Ahy_B01g053353, Ahy_B01g055985, Ahy_A10g048631, Ahy_A10g050791, Ahy_A09g044018, Ahy_A08g037723, Ahy_A08g037897, Ahy_A08g039554, Ahy_A07g030989, Ahy_A07g031838, Ahy_A07g034239, Ahy_A07g034803, Ahy_A06g027795, Ahy_A06g029525, Ahy_A04g018283, Ahy_A04g019066, Ahy_A04g019350, Ahy_A03g010537, Ahy_A03g011999, Ahy_A03g012572, Ahy_A02g005383, Ahy_A02g005378, Ahy_A02g005387, Ahy_A02g006309, Ahy_A02g006347, Ahy_A02g006311, Ahy_A02g006316, Ahy_A01g003136
Steroid biosynthesis, and Squalene cyclase: Ahy_B10g100820, Ahy_B10g102390, Ahy_B10g102388, Ahy_B10g104684, Ahy_B10g105110, Ahy_B10g105733, Ahy_B10g105991, Ahy_B08g092687, Ahy_B05g074574, Ahy_B05g074570, Ahy_B05g078221, Ahy_B04g068921, Ahy_B04g068933, Ahy_B04g069099, Ahy_B03g062707, Ahy_B03g065432, Ahy_B03g067855, Ahy_B03g068045, Ahy_B03g068217, Ahy_B03g068826, Ahy_B02g057942, Ahy_B02g058938, Ahy_B01g052387, Ahy_B01g053992, Ahy_B01g055547, Ahy_A10g047244, Ahy_A10g047544, Ahy_A10g048297, Ahy_A10g049863, Ahy_A10g050911, Ahy_A08g038562, Ahy_A07g033297, Ahy_A07g034760, Ahy_A07g035452, Ahy_A07g036233, Ahy_A06g026145, Ahy_A06g029728, Ahy_A06g030790, Ahy_A05g023406, Ahy_A05g023416, Ahy_A05g025398, Ahy_A04g017120, Ahy_A04g017121, Ahy_A04g018878, Ahy_A04g021494, Ahy_A04g021658, Ahy_A03g011035, Ahy_A03g011765, Ahy_A03g016341, Ahy_A03g016636, Ahy_A02g005582, Ahy_A02g005787, Ahy_A02g008590, Ahy_A02g009504, Ahy_A01g002674, Ahy_A01g004769
Steroid biosynthesis: Ahy_B10g100820, Ahy_B10g102388, Ahy_B10g104684, Ahy_B10g105110, Ahy_B10g105733, Ahy_B10g105991, Ahy_B08g092687, Ahy_B05g074574, Ahy_B05g078221, Ahy_B04g068921, Ahy_B04g068933, Ahy_B04g069099, Ahy_B03g062707, Ahy_B03g067855, Ahy_B03g068045, Ahy_B03g068217, Ahy_B03g068826, Ahy_B02g057942, Ahy_B02g058938, Ahy_B01g053992, Ahy_B01g055547, Ahy_A10g047244, Ahy_A10g047544, Ahy_A10g048297, Ahy_A10g049863, Ahy_A10g050911, Ahy_A08g038562, Ahy_A07g033297, Ahy_A07g034760, Ahy_A07g035452, Ahy_A07g036233, Ahy_A06g026145, Ahy_A06g029728, Ahy_A06g030790, Ahy_A05g023406, Ahy_A05g025398, Ahy_A04g017120, Ahy_A04g017121, Ahy_A04g018878, Ahy_A04g021494, Ahy_A04g021658, Ahy_A03g011035, Ahy_A03g011765, Ahy_A03g016341, Ahy_A03g016636, Ahy_A02g005582, Ahy_A02g005787, Ahy_A02g008590, Ahy_A02g009504, Ahy_A01g002674
Steroid biosynthesis: Ahy_B10g100820, Ahy_B10g102388, Ahy_B10g104684, Ahy_B10g105110, Ahy_B10g105991, Ahy_B05g074574, Ahy_B04g068933, Ahy_B04g069099, Ahy_B03g062707, Ahy_B03g068045, Ahy_B03g068217, Ahy_B02g057942, Ahy_B02g058938, Ahy_B01g053992, Ahy_B01g055547, Ahy_A10g047244, Ahy_A10g047544, Ahy_A10g048297, Ahy_A10g050911, Ahy_A07g033297, Ahy_A07g035452, Ahy_A07g036233, Ahy_A06g026145, Ahy_A06g029728, Ahy_A06g030790, Ahy_A05g023406, Ahy_A05g025398, Ahy_A04g017120, Ahy_A04g017121, Ahy_A04g018878, Ahy_A04g021494, Ahy_A04g021658, Ahy_A03g011035, Ahy_A03g011765, Ahy_A03g016341, Ahy_A03g016636, Ahy_A02g005582, Ahy_A02g005787, Ahy_A02g008590, Ahy_A02g009504, Ahy_A01g002674
Steroid biosynthesis: Ahy_B10g102388, Ahy_B10g104684, Ahy_B10g105110, Ahy_B10g105991, Ahy_B04g068933, Ahy_B04g069099, Ahy_B03g062707, Ahy_B03g068217, Ahy_B02g057942, Ahy_B02g058938, Ahy_B01g053992, Ahy_B01g055547, Ahy_A10g047244, Ahy_A10g047544, Ahy_A10g048297, Ahy_A07g033297, Ahy_A07g035452, Ahy_A07g036233, Ahy_A06g026145, Ahy_A06g029728, Ahy_A06g030790, Ahy_A05g025398, Ahy_A04g017120, Ahy_A04g017121, Ahy_A04g018878, Ahy_A04g021494, Ahy_A03g011035, Ahy_A03g011765, Ahy_A03g016341, Ahy_A03g016636, Ahy_A02g005582, Ahy_A02g005787, Ahy_A02g008590, Ahy_A02g009504, Ahy_A01g002674
Steroid biosynthesis: Ahy_B10g102388, Ahy_B10g104684, Ahy_B10g105110, Ahy_B10g105991, Ahy_B04g068933, Ahy_B04g069099, Ahy_B03g062707, Ahy_B02g057942, Ahy_B02g058938, Ahy_B01g053992, Ahy_B01g055547, Ahy_A10g047544, Ahy_A07g033297, Ahy_A07g036233, Ahy_A06g026145, Ahy_A06g029728, Ahy_A06g030790, Ahy_A05g025398, Ahy_A04g017120, Ahy_A04g017121, Ahy_A04g018878, Ahy_A04g021494, Ahy_A03g011035, Ahy_A03g016341, Ahy_A03g016636, Ahy_A02g005582, Ahy_A02g005787, Ahy_A02g009504
Mixed, incl. 3-beta-hydroxysteroid dehydrogenase/C4-decarboxylase activity, and Endogenous sterols: Ahy_B10g102388, Ahy_B10g104684, Ahy_B10g105110, Ahy_B04g068933, Ahy_B04g069099, Ahy_B02g058938, Ahy_B01g053992, Ahy_B01g055547, Ahy_A10g047544, Ahy_A07g033297, Ahy_A04g017120, Ahy_A04g017121, Ahy_A04g018878, Ahy_A03g011035, Ahy_A03g016341, Ahy_A03g016636, Ahy_A02g005787, Ahy_A02g009504
Mixed, incl. 3-beta-hydroxysteroid dehydrogenase/C4-decarboxylase activity, and C-4 methylsterol oxidase activity: Ahy_B10g104684, Ahy_B10g105110, Ahy_B04g068933, Ahy_B02g058938, Ahy_B01g053992, Ahy_A10g047544, Ahy_A07g033297, Ahy_A04g017120, Ahy_A04g017121, Ahy_A03g016636
Mixed, incl. Cholesterol biosynthetic process, and Endogenous sterols: Ahy_B04g068933, Ahy_B02g058938, Ahy_A10g047544, Ahy_A07g033297, Ahy_A04g017121
Serine/threonine-protein kinase BSK, and Detection of hormone stimulus: Ahy_B10g104261, Ahy_B07g088945, Ahy_B06g081835, Ahy_B03g063537, Ahy_B03g064101, Ahy_B01g053353, Ahy_B01g055985, Ahy_A10g048631, Ahy_A10g050791, Ahy_A09g044018, Ahy_A08g037723, Ahy_A08g037897, Ahy_A08g039554, Ahy_A07g030989, Ahy_A07g034239, Ahy_A07g034803, Ahy_A06g027795, Ahy_A04g018283, Ahy_A04g019066, Ahy_A04g019350, Ahy_A03g010537, Ahy_A03g011999, Ahy_A03g012572, Ahy_A02g005383, Ahy_A02g005378, Ahy_A02g005387, Ahy_A02g006309, Ahy_A02g006347, Ahy_A02g006311, Ahy_A02g006316, Ahy_A01g003136
Mixed, incl. Endogenous sterols, and Sterol reductase, conserved site: Ahy_B01g055547, Ahy_A04g018878, Ahy_A03g011035, Ahy_A02g005787, Ahy_A02g009504
Mixed, incl. Squalene monooxygenase, and 3-beta hydroxysteroid dehydrogenase/isomerase: Ahy_B10g105991, Ahy_B03g062707, Ahy_B02g057942, Ahy_A07g036233, Ahy_A06g026145, Ahy_A06g029728, Ahy_A06g030790, Ahy_A05g025398, Ahy_A04g021494, Ahy_A02g005582
Mixed, incl. Endogenous sterols, and Sterol reductase, conserved site: Ahy_B02g057942, Ahy_A06g029728, Ahy_A05g025398, Ahy_A04g021494, Ahy_A02g005582
Mixed, incl. Squalene synthase-like, and Sterol desaturase activity: Ahy_B10g105991, Ahy_B03g062707, Ahy_A07g036233, Ahy_A06g026145, Ahy_A06g030790
Mixed, incl. 3-beta-hydroxysteroid dehydrogenase/C4-decarboxylase activity, and Squalene-hopene cyclase C-terminal domain: Ahy_B03g068217, Ahy_A10g047244, Ahy_A10g048297, Ahy_A07g035452, Ahy_A03g011765, Ahy_A02g008590, Ahy_A01g002674
Mixed, incl. Serine/threonine-protein kinase BSK, and Brassinosteroid receptor BRI1, island domain: Ahy_B10g104261, Ahy_B07g088945, Ahy_B03g063537, Ahy_B03g064101, Ahy_B01g053353, Ahy_B01g055985, Ahy_A10g048631, Ahy_A10g050791, Ahy_A08g037723, Ahy_A08g037897, Ahy_A08g039554, Ahy_A07g030989, Ahy_A07g034239, Ahy_A07g034803, Ahy_A04g018283, Ahy_A04g019066, Ahy_A03g010537, Ahy_A03g011999, Ahy_A03g012572, Ahy_A02g005378, Ahy_A02g005387, Ahy_A02g006309, Ahy_A02g006347, Ahy_A02g006311, Ahy_A02g006316, Ahy_A01g003136
Cholesterol biosynthesis via desmosterol, and delta14-sterol reductase activity: Ahy_B10g105733, Ahy_B08g092687, Ahy_B05g078221, Ahy_B03g067855, Ahy_B03g068826
Serine/threonine-protein kinase BSK, and Brassinosteroid receptor BRI1, island domain: Ahy_B10g104261, Ahy_B07g088945, Ahy_B03g063537, Ahy_B03g064101, Ahy_B01g053353, Ahy_A10g048631, Ahy_A10g050791, Ahy_A08g037723, Ahy_A08g037897, Ahy_A08g039554, Ahy_A07g030989, Ahy_A07g034239, Ahy_A07g034803, Ahy_A04g018283, Ahy_A04g019066, Ahy_A03g010537, Ahy_A03g011999, Ahy_A03g012572, Ahy_A02g006347, Ahy_A02g006316, Ahy_A01g003136
Mixed, incl. Terpene synthase, conserved site, and 3-beta-hydroxy-delta5-steroid dehydrogenase activity: A0A444WQ92, Ahy_B06g084719, Ahy_B01g056521, Ahy_A10g049875, Ahy_A02g005280
Mixed, incl. Tryptophan catabolism, and Oxidosqualene cyclase activity: R3'DT-1, Ahy_B04g068931, Ahy_B04g073477, Ahy_B03g068413, Ahy_B01g053912, Ahy_A10g049864, Ahy_A09g041919, Ahy_A09g041915, Ahy_A08g040477, Ahy_A08g040607, Ahy_A05g023397, Ahy_A05g023399, Ahy_A05g023422, Ahy_A04g021552, Ahy_A04g021651, Ahy_A03g012448, Ahy_A01g004694, Ahy_A01g004704
Mixed, incl. Tryptophan catabolism, and Oxidosqualene cyclase activity: R3'DT-1, Ahy_B04g068931, Ahy_B01g053912, Ahy_A10g049864, Ahy_A09g041915, Ahy_A04g021651, Ahy_A01g004704
Serine/threonine-protein kinase BSK, and Brassinosteroid receptor BRI1, island domain: Ahy_B10g104261, Ahy_B07g088945, Ahy_B03g063537, Ahy_B03g064101, Ahy_B01g053353, Ahy_A10g048631, Ahy_A10g050791, Ahy_A08g037723, Ahy_A08g037897, Ahy_A07g030989, Ahy_A07g034239, Ahy_A07g034803, Ahy_A03g010537, Ahy_A03g011999, Ahy_A03g012572, Ahy_A01g003136
Serine/threonine-protein kinase BSK, and Brassinosteroid receptor BRI1, island domain: Ahy_B10g104261, Ahy_B03g064101, Ahy_B01g053353, Ahy_A10g048631, Ahy_A10g050791, Ahy_A08g037723, Ahy_A08g037897, Ahy_A07g030989
FAD-binding domain, and Squalene-hopene cyclase N-terminal domain: Ahy_B03g068413, Ahy_A09g041919, Ahy_A08g040607, Ahy_A05g023397, Ahy_A05g023399, Ahy_A04g021552, Ahy_A01g004694
Regulation of steroid hormone biosynthetic process, and Cytochrome P450, E-class, group IV: Ahy_B10g100447, Ahy_A10g051340, Ahy_A05g023513, Ahy_A02g005368, Ahy_A02g006293
Brassinosteroid homeostasis: A0A444WR26, Ahy_B07g088573, Ahy_B05g073842, Ahy_B05g079190, Ahy_B04g071201, Ahy_B01g052130, Ahy_A08g037526, Ahy_A07g034494, Ahy_A07g037021, Ahy_A05g021854, Ahy_A01g004611
Brassinosteroid homeostasis: Ahy_B07g088573, Ahy_B04g071201, Ahy_B01g052130, Ahy_A08g037526, Ahy_A07g034494
Wax biosynthetic process, and Toxin biosynthetic process: Ahy_B03g062338, Ahy_B03g067902, Ahy_B03g067882, Ahy_A08g037840, Ahy_A02g005279
